AGORA2 Citrobacter sp 30 2: Glycerophospholipid metabolism (part 2 of 2)
Organism: Citrobacter sp 30 2
234 reactions and 32 genes.

115. glycerol-3-phosphate dehydrogenase (menaquinone-8) (G3PD6), EC 1.1.99.5
   Glycerol 3-phosphate + Menaquinone 8 → Dihydroxyacetone phosphate + Menaquinol 8  (cytosol)
   Genes: 469595.3.peg.3648 or (469595.3.peg.675 and 469595.3.peg.676 and 469595.3.peg.677)

116. glycerol-3-phosphate dehydrogenase (demethylmenaquinone-8) (G3PD7), EC 1.1.99.5
   2-Demethylmenaquinone 8 + Glycerol 3-phosphate → 2-Demethylmenaquinol 8 + Dihydroxyacetone phosphate  (cytosol)
   Genes: 469595.3.peg.3648 or (469595.3.peg.675 and 469595.3.peg.676 and 469595.3.peg.677)

117. glycerol 3 phosphate dehydrogenase FAD irreversible (G3PD8i)
   FAD + Glycerol 3-phosphate → Dihydroxyacetone phosphate + FADH2  (cytosol)
   Genes: 469595.3.peg.3648 or (469595.3.peg.675 and 469595.3.peg.676 and 469595.3.peg.677)

118. Phosphatidylglycerol synthase (n-C12:0) (PGSA120), EC 2.7.8.5
   CDP-1,2-didodecanoylglycerol + Glycerol 3-phosphate → CMP + H+ + Phosphatidylglycerophosphate (didodecanoyl, n-C12:0)  (cytosol)
   Genes: 469595.3.peg.352

119. phosphatidylglycerol phosphate phosphatase (n-C14:0) (PGPP120), EC 3.1.3.27
   H2O + Phosphatidylglycerophosphate (didodecanoyl, n-C12:0) → Phosphatidylglycerol (didodecanoyl, n-C12:0) + phosphate  (cytosol)
   Genes: 469595.3.peg.1068 or 469595.3.peg.2381

120. Phospholipase A1 (phosphatidylglycerol, n-C12:0) (PLIPA1G120), EC 3.1.1.32
   H2O + Phosphatidylglycerol (didodecanoyl, n-C12:0) → 2-Acyl-sn-glycero-3-phosphoglycerol (n-C12:0) + laurate + H+  (cytosol)
   Genes: 469595.3.peg.4647

121. Lysophospholipase L2 (2-acylglycerophosphoglycerol, n-C12:0) (LPLIPAL2G120), EC 3.1.1.5
   2-Acyl-sn-glycero-3-phosphoglycerol (n-C12:0) + H2O → laurate + Glycerophosphoglycerol + H+  (cytosol)
   Genes: 469595.3.peg.4652

122. Glycerophosphodiester phosphodiesterase (Glycerophosphoglycerol) (GPDDA4), EC 3.1.4.46
   Glycerophosphoglycerol + H2O → Glycerol 3-phosphate + Glycerol + H+  (cytosol)
   Genes: 469595.3.peg.3667 or 469595.3.peg.673

123. Phosphatidylglycerol synthase (n-C14:0) (PGSA140), EC 2.7.8.5
   CDP-1,2-ditetradecanoylglycerol + Glycerol 3-phosphate → CMP + H+ + Phosphatidylglycerophosphate (ditetradecanoyl, n-C14:0)  (cytosol)
   Genes: 469595.3.peg.352

124. phosphatidylglycerol phosphate phosphatase (n-C14:0) (PGPP140), EC 3.1.3.27
   H2O + Phosphatidylglycerophosphate (ditetradecanoyl, n-C14:0) → Phosphatidylglycerol (ditetradecanoyl, n-C14:0) + phosphate  (cytosol)
   Genes: 469595.3.peg.1068 or 469595.3.peg.2381

125. Phospholipase A1 (phosphatidylglycerol, n-C14:0) (PLIPA1G140), EC 3.1.1.32
   H2O + Phosphatidylglycerol (ditetradecanoyl, n-C14:0) → 2-Acyl-sn-glycero-3-phosphoglycerol (n-C14:0) + H+ + tetradecanoate (n-C14:0)  (cytosol)
   Genes: 469595.3.peg.4647

126. Lysophospholipase L2 (2-acylglycerophosphoglycerol, n-C14:0) (LPLIPAL2G140), EC 3.1.1.5
   2-Acyl-sn-glycero-3-phosphoglycerol (n-C14:0) + H2O → Glycerophosphoglycerol + H+ + tetradecanoate (n-C14:0)  (cytosol)
   Genes: 469595.3.peg.4652

127. Phospholipase A2 (phosphatidylglycerol, n-C14:0) (PLIPA2G140), EC 3.1.1.4
   H2O + Phosphatidylglycerol (ditetradecanoyl, n-C14:0) → 1-Acyl-sn-glycero-3-phosphoglycerol (n-C14:0) + H+ + tetradecanoate (n-C14:0)  (cytosol)
   Genes: 469595.3.peg.4647

128. Lysophospholipase L1 (2-acylglycerophosphoglycerol, n-C14:0) (LPLIPAL1G140), EC 3.1.1.5
   1-Acyl-sn-glycero-3-phosphoglycerol (n-C14:0) + H2O → Glycerophosphoglycerol + H+ + tetradecanoate (n-C14:0)  (cytosol)
   Genes: 469595.3.peg.4652

129. Phosphatidylglycerol synthase (n-C14:1) (PGSA141), EC 2.7.8.5
   CDP-1,2-ditetradec-7-enoylglycerol + Glycerol 3-phosphate → CMP + H+ + Phosphatidylglycerophosphate (ditetradec-7-enoyl, n-C14:1)  (cytosol)
   Genes: 469595.3.peg.352

130. phosphatidylglycerol phosphate phosphatase (n-C14:1) (PGPP141), EC 3.1.3.27
   H2O + Phosphatidylglycerophosphate (ditetradec-7-enoyl, n-C14:1) → Phosphatidylglycerol (ditetradec-7-enoyl, n-C14:1) + phosphate  (cytosol)
   Genes: 469595.3.peg.1068 or 469595.3.peg.2381

131. Phospholipase A1 (phosphatidylglycerol, n-C14:1) (PLIPA1G141), EC 3.1.1.32
   H2O + Phosphatidylglycerol (ditetradec-7-enoyl, n-C14:1) → 2-Acyl-sn-glycero-3-phosphoglycerol (n-C14:1) + H+ + tetradecenoate (n-C14:1)  (cytosol)
   Genes: 469595.3.peg.4647

132. Lysophospholipase L2 (2-acylglycerophosphoglycerol, n-C14:1) (LPLIPAL2G141), EC 3.1.1.5
   2-Acyl-sn-glycero-3-phosphoglycerol (n-C14:1) + H2O → Glycerophosphoglycerol + H+ + tetradecenoate (n-C14:1)  (cytosol)
   Genes: 469595.3.peg.4652

133. Phospholipase A2 (phosphatidylglycerol, n-C14:1) (PLIPA2G141), EC 3.1.1.4
   H2O + Phosphatidylglycerol (ditetradec-7-enoyl, n-C14:1) → 1-Acyl-sn-glycero-3-phosphoglycerol (n-C14:1) + H+ + tetradecenoate (n-C14:1)  (cytosol)
   Genes: 469595.3.peg.4647

134. Lysophospholipase L1 (2-acylglycerophosphoglycerol, n-C14:1) (LPLIPAL1G141), EC 3.1.1.5
   1-Acyl-sn-glycero-3-phosphoglycerol (n-C14:1) + H2O → Glycerophosphoglycerol + H+ + tetradecenoate (n-C14:1)  (cytosol)
   Genes: 469595.3.peg.4652

135. Phosphatidylglycerol synthase (n-C16:0) (PGSA160), EC 2.7.8.5
   CDP-1,2-dihexadecanoylglycerol + Glycerol 3-phosphate → CMP + H+ + Phosphatidylglycerophosphate (dihexadecanoyl, n-C16:0)  (cytosol)
   Genes: 469595.3.peg.352

136. phosphatidylglycerol phosphate phosphatase (n-C16:0) (PGPP160), EC 3.1.3.27
   H2O + Phosphatidylglycerophosphate (dihexadecanoyl, n-C16:0) → Phosphatidylglycerol (dihexadecanoyl, n-C16:0) + phosphate  (cytosol)
   Genes: 469595.3.peg.1068 or 469595.3.peg.2381

137. Phospholipase A1 (phosphatidylglycerol, n-C16:0) (PLIPA1G160), EC 3.1.1.32
   H2O + Phosphatidylglycerol (dihexadecanoyl, n-C16:0) → 2-Acyl-sn-glycero-3-phosphoglycerol (n-C16:0) + H+ + Hexadecanoate (n-C16:0)  (cytosol)
   Genes: 469595.3.peg.4647

138. Lysophospholipase L2 (2-acylglycerophosphoglycerol, n-C16:0) (LPLIPAL2G160), EC 3.1.1.5
   2-Acyl-sn-glycero-3-phosphoglycerol (n-C16:0) + H2O → Glycerophosphoglycerol + H+ + Hexadecanoate (n-C16:0)  (cytosol)
   Genes: 469595.3.peg.4652

139. Phospholipase A2 (phosphatidylglycerol, n-C16:0) (PLIPA2G160), EC 3.1.1.4
   H2O + Phosphatidylglycerol (dihexadecanoyl, n-C16:0) → 1-Acyl-sn-glycero-3-phosphoglycerol (n-C16:0) + H+ + Hexadecanoate (n-C16:0)  (cytosol)
   Genes: 469595.3.peg.4647

140. Lysophospholipase L1 (2-acylglycerophosphoglycerol, n-C16:0) (LPLIPAL1G160), EC 3.1.1.5
   1-Acyl-sn-glycero-3-phosphoglycerol (n-C16:0) + H2O → Glycerophosphoglycerol + H+ + Hexadecanoate (n-C16:0)  (cytosol)
   Genes: 469595.3.peg.4652

141. Phosphatidylglycerol synthase (n-C16:1) (PGSA161), EC 2.7.8.5
   CDP-1,2-dihexadec-9-enoylglycerol + Glycerol 3-phosphate → CMP + H+ + Phosphatidylglycerophosphate (dihexadec-9-enoyl, n-C16:1)  (cytosol)
   Genes: 469595.3.peg.352

142. phosphatidylglycerol phosphate phosphatase (n-C16:1) (PGPP161), EC 3.1.3.27
   H2O + Phosphatidylglycerophosphate (dihexadec-9-enoyl, n-C16:1) → Phosphatidylglycerol (dihexadec-9-enoyl, n-C16:1) + phosphate  (cytosol)
   Genes: 469595.3.peg.1068 or 469595.3.peg.2381

143. Phospholipase A1 (phosphatidylglycerol, n-C16:1) (PLIPA1G161), EC 3.1.1.32
   H2O + Phosphatidylglycerol (dihexadec-9-enoyl, n-C16:1) → 2-Acyl-sn-glycero-3-phosphoglycerol (n-C16:1) + H+ + Hexadecenoate (n-C16:1)  (cytosol)
   Genes: 469595.3.peg.4647

144. Lysophospholipase L2 (2-acylglycerophosphoglycerol, n-C16:1) (LPLIPAL2G161), EC 3.1.1.5
   2-Acyl-sn-glycero-3-phosphoglycerol (n-C16:1) + H2O → Glycerophosphoglycerol + H+ + Hexadecenoate (n-C16:1)  (cytosol)
   Genes: 469595.3.peg.4652

145. Phospholipase A2 (phosphatidylglycerol, n-C16:1) (PLIPA2G161), EC 3.1.1.4
   H2O + Phosphatidylglycerol (dihexadec-9-enoyl, n-C16:1) → 1-Acyl-sn-glycero-3-phosphoglycerol (n-C16:1) + H+ + Hexadecenoate (n-C16:1)  (cytosol)
   Genes: 469595.3.peg.4647

146. Lysophospholipase L1 (2-acylglycerophosphoglycerol, n-C16:1) (LPLIPAL1G161), EC 3.1.1.5
   1-Acyl-sn-glycero-3-phosphoglycerol (n-C16:1) + H2O → Glycerophosphoglycerol + H+ + Hexadecenoate (n-C16:1)  (cytosol)
   Genes: 469595.3.peg.4652

147. Phosphatidylglycerol synthase (n-C18:0) (PGSA180), EC 2.7.8.5
   CDP-1,2-dioctadecanoylglycerol + Glycerol 3-phosphate → CMP + H+ + Phosphatidylglycerophosphate (dioctadecanoyl, n-C18:0)  (cytosol)
   Genes: 469595.3.peg.352

148. phosphatidylglycerol phosphate phosphatase (n-C18:0) (PGPP180), EC 3.1.3.27
   H2O + Phosphatidylglycerophosphate (dioctadecanoyl, n-C18:0) → Phosphatidylglycerol (dioctadecanoyl, n-C18:0) + phosphate  (cytosol)
   Genes: 469595.3.peg.1068 or 469595.3.peg.2381

149. Phospholipase A1 (phosphatidylglycerol, n-C18:0) (PLIPA1G180), EC 3.1.1.32
   H2O + Phosphatidylglycerol (dioctadecanoyl, n-C18:0) → 2-Acyl-sn-glycero-3-phosphoglycerol (n-C18:0) + H+ + octadecanoate (n-C18:0)  (cytosol)
   Genes: 469595.3.peg.4647

150. Lysophospholipase L2 (2-acylglycerophosphoglycerol, n-C18:0) (LPLIPAL2G180), EC 3.1.1.5
   2-Acyl-sn-glycero-3-phosphoglycerol (n-C18:0) + H2O → Glycerophosphoglycerol + H+ + octadecanoate (n-C18:0)  (cytosol)
   Genes: 469595.3.peg.4652

151. Phospholipase A1 (phosphatidylethanolamine, n-C18:0), reversed (PLIPA1E180rev), EC 3.1.1.32
   2-Acyl-sn-glycero-3-phosphoethanolamine (n-C18:0) + H+ + octadecanoate (n-C18:0) → H2O + phosphatidylethanolamine (dioctadecanoyl, n-C18:0)  (cytosol)
   Genes: 469595.3.peg.4647

152. Phospholipase A2 (phosphatidylethanolamine, n-C18:0) (PLIPA2E180), EC 3.1.1.4
   H2O + phosphatidylethanolamine (dioctadecanoyl, n-C18:0) → 1-Acyl-sn-glycero-3-phosphoethanolamine (n-C18:0) + H+ + octadecanoate (n-C18:0)  (cytosol)
   Genes: 469595.3.peg.4647

153. Lysophospholipase L1 (2-acylglycerophosphoethanolamine, n-C18:0) (LPLIPAL1E180), EC 3.1.1.5
   1-Acyl-sn-glycero-3-phosphoethanolamine (n-C18:0) + H2O → sn-Glycero-3-phosphoethanolamine + H+ + octadecanoate (n-C18:0)  (cytosol)
   Genes: 469595.3.peg.4652

154. Glycerophosphodiester phosphodiesterase (Glycerophosphoethanolamine) (GPDDA2), EC 3.1.4.46
   sn-Glycero-3-phosphoethanolamine + H2O → Ethanolamine + Glycerol 3-phosphate + H+  (cytosol)
   Genes: 469595.3.peg.3667 or 469595.3.peg.673

155. Phosphatidylglycerol synthase (n-C18:1) (PGSA181), EC 2.7.8.5
   CDP-1,2-dioctadec-11-enoylglycerol + Glycerol 3-phosphate → CMP + H+ + Phosphatidylglycerophosphate (dioctadec-11-enoyl, n-C18:1)  (cytosol)
   Genes: 469595.3.peg.352

156. phosphatidylglycerol phosphate phosphatase (n-C18:1) (PGPP181), EC 3.1.3.27
   H2O + Phosphatidylglycerophosphate (dioctadec-11-enoyl, n-C18:1) → Phosphatidylglycerol (dioctadec-11-enoyl, n-C18:1) + phosphate  (cytosol)
   Genes: 469595.3.peg.1068 or 469595.3.peg.2381

157. Phospholipase A1 (phosphatidylglycerol, n-C18:1) (PLIPA1G181), EC 3.1.1.32
   H2O + Phosphatidylglycerol (dioctadec-11-enoyl, n-C18:1) → 2-Acyl-sn-glycero-3-phosphoglycerol (n-C18:1) + H+ + octadecenoate (n-C18:1)  (cytosol)
   Genes: 469595.3.peg.4647

158. Lysophospholipase L2 (2-acylglycerophosphoglycerol, n-C18:1) (LPLIPAL2G181), EC 3.1.1.5
   2-Acyl-sn-glycero-3-phosphoglycerol (n-C18:1) + H2O → Glycerophosphoglycerol + H+ + octadecenoate (n-C18:1)  (cytosol)
   Genes: 469595.3.peg.4652

159. Phospholipase A2 (phosphatidylglycerol, n-C18:1) (PLIPA2G181), EC 3.1.1.4
   H2O + Phosphatidylglycerol (dioctadec-11-enoyl, n-C18:1) → 1-Acyl-sn-glycero-3-phosphoglycerol (n-C18:1) + H+ + octadecenoate (n-C18:1)  (cytosol)
   Genes: 469595.3.peg.4647

160. Lysophospholipase L1 (2-acylglycerophosphoglycerol, n-C18:1) (LPLIPAL1G181), EC 3.1.1.5
   1-Acyl-sn-glycero-3-phosphoglycerol (n-C18:1) + H2O → Glycerophosphoglycerol + H+ + octadecenoate (n-C18:1)  (cytosol)
   Genes: 469595.3.peg.4652

161. Phospholipase A2 (phosphatidylglycerol, n-C18:0) (PLIPA2G180), EC 3.1.1.4
   H2O + Phosphatidylglycerol (dioctadecanoyl, n-C18:0) → 1-Acyl-sn-glycero-3-phosphoglycerol (n-C18:0) + H+ + octadecanoate (n-C18:0)  (cytosol)
   Genes: 469595.3.peg.4647

162. Lysophospholipase L1 (2-acylglycerophosphoglycerol, n-C18:0) (LPLIPAL1G180), EC 3.1.1.5
   1-Acyl-sn-glycero-3-phosphoglycerol (n-C18:0) + H2O → Glycerophosphoglycerol + H+ + octadecanoate (n-C18:0)  (cytosol)
   Genes: 469595.3.peg.4652

163. Phospholipase A2 (phosphatidylglycerol, n-C12:0) (PLIPA2G120), EC 3.1.1.4
   H2O + Phosphatidylglycerol (didodecanoyl, n-C12:0) → 1-Acyl-sn-glycero-3-phosphoglycerol (n-C12:0) + laurate + H+  (cytosol)
   Genes: 469595.3.peg.4647

164. Lysophospholipase L1 (2-acylglycerophosphoglycerol, n-C12:0) (LPLIPAL1G120), EC 3.1.1.5
   1-Acyl-sn-glycero-3-phosphoglycerol (n-C12:0) + H2O → laurate + Glycerophosphoglycerol + H+  (cytosol)
   Genes: 469595.3.peg.4652

165. anteisopentadecanoyl-CDPdiacylglycerol-serine O-phosphatidyltransferase (PSSAAI15), EC 2.7.8.8
   CDP-1,2-dianteisopentadecanoylglycerol (12-methyl-tetradecanoyl, anteiso-C15) + L-serine → CMP + H+ + Phosphatidylserine (12-methyl-tetradecanoyl, anteiso-C15)  (cytosol)
   Genes: 469595.3.peg.965

166. anteisopentadecanoyl-phosphatidylserine decarboxylase (PSDAI15), EC 4.1.1.65
   H+ + Phosphatidylserine (12-methyl-tetradecanoyl, anteiso-C15) → CO2 + Phosphatidylethanolamine (12-methyl-tetradecanoyl, anteiso-C15)  (cytosol)
   Genes: 469595.3.peg.3102

167. Phospholipase A2 (phosphatidate, n-C18:1) (PLIPA2A181), EC 3.1.1.4
   H2O + 1,2-dioctadec-11-enoyl-sn-glycerol 3-phosphate → 1-octadec-11-enoyl-sn-glycerol 3-phosphate + H+ + octadecenoate (n-C18:1)  (cytosol)
   Genes: 469595.3.peg.4647

168. Lysophospholipase L1 (2-acylglycerophosphotidate, n-C18:1) (LPLIPAL1A181), EC 3.1.1.5
   1-octadec-11-enoyl-sn-glycerol 3-phosphate + H2O → Glycerol 3-phosphate + H+ + octadecenoate (n-C18:1)  (cytosol)
   Genes: 469595.3.peg.4652

169. Phosphatidylserine syntase (n-C18:1) (PSSA181), EC 2.7.8.8
   CDP-1,2-dioctadec-11-enoylglycerol + L-serine → CMP + H+ + phosphatidylserine (dioctadec-11-enoyl, n-C18:1)  (cytosol)
   Genes: 469595.3.peg.965

170. Phosphatidylserine decarboxylase (n-C18:1) (PSD181), EC 4.1.1.65
   H+ + phosphatidylserine (dioctadec-11-enoyl, n-C18:1) → CO2 + phosphatidylethanolamine (dioctadec-11-enoyl, n-C18:1)  (cytosol)
   Genes: 469595.3.peg.3102

171. Phospholipase A1 (phosphatidylethanolamine, n-C18:1) (PLIPA1E181), EC 3.1.1.32
   H2O + phosphatidylethanolamine (dioctadec-11-enoyl, n-C18:1) → 2-Acyl-sn-glycero-3-phosphoethanolamine (n-C18:1) + H+ + octadecenoate (n-C18:1)  (cytosol)
   Genes: 469595.3.peg.4647

172. Lysophospholipase L2 (2-acylglycerophosphoethanolamine, n-C18:1) (LPLIPAL2E181), EC 3.1.1.5
   2-Acyl-sn-glycero-3-phosphoethanolamine (n-C18:1) + H2O → sn-Glycero-3-phosphoethanolamine + H+ + octadecenoate (n-C18:1)  (cytosol)
   Genes: 469595.3.peg.4652

173. Phospholipase A2 (phosphatidylethanolamine, n-C18:1) (PLIPA2E181), EC 3.1.1.4
   H2O + phosphatidylethanolamine (dioctadec-11-enoyl, n-C18:1) → 1-Acyl-sn-glycero-3-phosphoethanolamine (n-C18:1) + H+ + octadecenoate (n-C18:1)  (cytosol)
   Genes: 469595.3.peg.4647

174. Lysophospholipase L1 (2-acylglycerophosphoethanolamine, n-C18:1) (LPLIPAL1E181), EC 3.1.1.5
   1-Acyl-sn-glycero-3-phosphoethanolamine (n-C18:1) + H2O → sn-Glycero-3-phosphoethanolamine + H+ + octadecenoate (n-C18:1)  (cytosol)
   Genes: 469595.3.peg.4652

175. Phospholipase A2 (phosphatidate, n-C18:0) (PLIPA2A180), EC 3.1.1.4
   H2O + 1,2-dioctadecanoyl-sn-glycerol 3-phosphate → 1-octadecanoyl-sn-glycerol 3-phosphate + H+ + octadecanoate (n-C18:0)  (cytosol)
   Genes: 469595.3.peg.4647

176. 1-octadecanoyl-sn-glycerol 3-phosphate O-acyltransferase (n-C18:0) (AGPAT180), EC 2.3.1.51
   1-octadecanoyl-sn-glycerol 3-phosphate + Octadecanoyl-ACP (n-C18:0ACP) → acyl carrier protein + 1,2-dioctadecanoyl-sn-glycerol 3-phosphate  (cytosol)
   Genes: 469595.3.peg.2829

177. Lysophospholipase L1 (2-acylglycerophosphotidate, n-C18:0) (LPLIPAL1A180), EC 3.1.1.5
   1-octadecanoyl-sn-glycerol 3-phosphate + H2O → Glycerol 3-phosphate + H+ + octadecanoate (n-C18:0)  (cytosol)
   Genes: 469595.3.peg.4652

178. Phosphatidylserine syntase (n-C18:0) (PSSA180), EC 2.7.8.8
   CDP-1,2-dioctadecanoylglycerol + L-serine → CMP + H+ + phosphatidylserine (dioctadecanoyl, n-C18:0)  (cytosol)
   Genes: 469595.3.peg.965

179. Phosphatidylserine decarboxylase (n-C18:0) (PSD180), EC 4.1.1.65
   H+ + phosphatidylserine (dioctadecanoyl, n-C18:0) → CO2 + phosphatidylethanolamine (dioctadecanoyl, n-C18:0)  (cytosol)
   Genes: 469595.3.peg.3102

180. Phospholipase A2 (phosphatidate, n-C16:1) (PLIPA2A161), EC 3.1.1.4
   H2O + 1,2-dihexadec-9-enoyl-sn-glycerol 3-phosphate → 1-hexadec-9-enoyl-sn-glycerol 3-phosphate + H+ + Hexadecenoate (n-C16:1)  (cytosol)
   Genes: 469595.3.peg.4647

181. Lysophospholipase L1 (2-acylglycerophosphotidate, n-C16:1) (LPLIPAL1A161), EC 3.1.1.5
   1-hexadec-9-enoyl-sn-glycerol 3-phosphate + H2O → Glycerol 3-phosphate + H+ + Hexadecenoate (n-C16:1)  (cytosol)
   Genes: 469595.3.peg.4652

182. Phosphatidylserine syntase (n-C16:1) (PSSA161), EC 2.7.8.8
   CDP-1,2-dihexadec-9-enoylglycerol + L-serine → CMP + H+ + phosphatidylserine (dihexadec-9-enoyl, n-C16:1)  (cytosol)
   Genes: 469595.3.peg.965

183. Phosphatidylserine decarboxylase (n-C16:1) (PSD161), EC 4.1.1.65
   H+ + phosphatidylserine (dihexadec-9-enoyl, n-C16:1) → CO2 + phosphatidylethanolamine (dihexadec-9enoyl, n-C16:1)  (cytosol)
   Genes: 469595.3.peg.3102

184. Phospholipase A1 (phosphatidylethanolamine, n-C16:1) (PLIPA1E161), EC 3.1.1.32
   H2O + phosphatidylethanolamine (dihexadec-9enoyl, n-C16:1) → 2-Acyl-sn-glycero-3-phosphoethanolamine (n-C16:1) + H+ + Hexadecenoate (n-C16:1)  (cytosol)
   Genes: 469595.3.peg.4647

185. Lysophospholipase L2 (2-acylglycerophosphoethanolamine, n-C16:1) (LPLIPAL2E161), EC 3.1.1.5
   2-Acyl-sn-glycero-3-phosphoethanolamine (n-C16:1) + H2O → sn-Glycero-3-phosphoethanolamine + H+ + Hexadecenoate (n-C16:1)  (cytosol)
   Genes: 469595.3.peg.4652

186. Phospholipase A2 (phosphatidylethanolamine, n-C16:1) (PLIPA2E161), EC 3.1.1.4
   H2O + phosphatidylethanolamine (dihexadec-9enoyl, n-C16:1) → 1-Acyl-sn-glycero-3-phosphoethanolamine (n-C16:1) + H+ + Hexadecenoate (n-C16:1)  (cytosol)
   Genes: 469595.3.peg.4647

187. Lysophospholipase L1 (2-acylglycerophosphoethanolamine, n-C16:1) (LPLIPAL1E161), EC 3.1.1.5
   1-Acyl-sn-glycero-3-phosphoethanolamine (n-C16:1) + H2O → sn-Glycero-3-phosphoethanolamine + H+ + Hexadecenoate (n-C16:1)  (cytosol)
   Genes: 469595.3.peg.4652

188. Phospholipase A2 (phosphatidate, n-C16:0) (PLIPA2A160), EC 3.1.1.4
   H2O + 1,2-dihexadecanoyl-sn-glycerol 3-phosphate → 1-hexadecanoyl-sn-glycerol 3-phosphate + H+ + Hexadecanoate (n-C16:0)  (cytosol)
   Genes: 469595.3.peg.4647

189. 1-hexadecanoyl-sn-glycerol 3-phosphate O-acyltransferase (n-C16:0) (AGPAT160), EC 2.3.1.51
   1-hexadecanoyl-sn-glycerol 3-phosphate + Palmitoyl-ACP (n-C16:0ACP) → acyl carrier protein + 1,2-dihexadecanoyl-sn-glycerol 3-phosphate  (cytosol)
   Genes: 469595.3.peg.2829

190. Lysophospholipase L1 (2-acylglycerophosphotidate, n-C16:0) (LPLIPAL1A160), EC 3.1.1.5
   1-hexadecanoyl-sn-glycerol 3-phosphate + H2O → Glycerol 3-phosphate + H+ + Hexadecanoate (n-C16:0)  (cytosol)
   Genes: 469595.3.peg.4652

191. Phosphatidylserine syntase (n-C16:0) (PSSA160), EC 2.7.8.8
   CDP-1,2-dihexadecanoylglycerol + L-serine → CMP + H+ + phosphatidylserine (dihexadecanoyl, n-C16:0)  (cytosol)
   Genes: 469595.3.peg.965

192. Phosphatidylserine decarboxylase (n-C16:0) (PSD160), EC 4.1.1.65
   H+ + phosphatidylserine (dihexadecanoyl, n-C16:0) → CO2 + phosphatidylethanolamine (dihexadecanoyl, n-C16:0)  (cytosol)
   Genes: 469595.3.peg.3102

193. Phospholipase A1 (phosphatidylethanolamine, n-C16:0) (PLIPA1E160), EC 3.1.1.32
   H2O + phosphatidylethanolamine (dihexadecanoyl, n-C16:0) → 2-Acyl-sn-glycero-3-phosphoethanolamine (n-C16:0) + H+ + Hexadecanoate (n-C16:0)  (cytosol)
   Genes: 469595.3.peg.4647

194. Lysophospholipase L2 (2-acylglycerophosphoethanolamine, n-C16:0) (LPLIPAL2E160), EC 3.1.1.5
   2-Acyl-sn-glycero-3-phosphoethanolamine (n-C16:0) + H2O → sn-Glycero-3-phosphoethanolamine + H+ + Hexadecanoate (n-C16:0)  (cytosol)
   Genes: 469595.3.peg.4652

195. Phospholipase A2 (phosphatidylethanolamine, n-C16:0) (PLIPA2E160), EC 3.1.1.4
   H2O + phosphatidylethanolamine (dihexadecanoyl, n-C16:0) → 1-Acyl-sn-glycero-3-phosphoethanolamine (n-C16:0) + H+ + Hexadecanoate (n-C16:0)  (cytosol)
   Genes: 469595.3.peg.4647

196. Lysophospholipase L1 (2-acylglycerophosphoethanolamine, n-C16:0) (LPLIPAL1E160), EC 3.1.1.5
   1-Acyl-sn-glycero-3-phosphoethanolamine (n-C16:0) + H2O → sn-Glycero-3-phosphoethanolamine + H+ + Hexadecanoate (n-C16:0)  (cytosol)
   Genes: 469595.3.peg.4652

197. Phospholipase A2 (phosphatidate, n-C14:1) (PLIPA2A141), EC 3.1.1.4
   H2O + 1,2-ditetradec-7-enoyl-sn-glycerol 3-phosphate → 1-tetradec-7-enoyl-sn-glycerol 3-phosphate + H+ + tetradecenoate (n-C14:1)  (cytosol)
   Genes: 469595.3.peg.4647

198. Lysophospholipase L1 (2-acylglycerophosphotidate, n-C14:1) (LPLIPAL1A141), EC 3.1.1.5
   1-tetradec-7-enoyl-sn-glycerol 3-phosphate + H2O → Glycerol 3-phosphate + H+ + tetradecenoate (n-C14:1)  (cytosol)
   Genes: 469595.3.peg.4652

199. Phosphatidylserine syntase (n-C14:1) (PSSA141), EC 2.7.8.8
   CDP-1,2-ditetradec-7-enoylglycerol + L-serine → CMP + H+ + phosphatidylserine (ditetradec-7-enoyl, n-C14:1)  (cytosol)
   Genes: 469595.3.peg.965

200. Phosphatidylserine decarboxylase (n-C14:1) (PSD141), EC 4.1.1.65
   H+ + phosphatidylserine (ditetradec-7-enoyl, n-C14:1) → CO2 + phosphatidylethanolamine (ditetradec-7-enoyl, n-C14:1)  (cytosol)
   Genes: 469595.3.peg.3102

201. Phospholipase A1 (phosphatidylethanolamine, n-C14:1) (PLIPA1E141), EC 3.1.1.32
   H2O + phosphatidylethanolamine (ditetradec-7-enoyl, n-C14:1) → 2-Acyl-sn-glycero-3-phosphoethanolamine (n-C14:1) + H+ + tetradecenoate (n-C14:1)  (cytosol)
   Genes: 469595.3.peg.4647

202. Lysophospholipase L2 (2-acylglycerophosphoethanolamine, n-C14:1) (LPLIPAL2E141), EC 3.1.1.5
   2-Acyl-sn-glycero-3-phosphoethanolamine (n-C14:1) + H2O → sn-Glycero-3-phosphoethanolamine + H+ + tetradecenoate (n-C14:1)  (cytosol)
   Genes: 469595.3.peg.4652

203. Phospholipase A2 (phosphatidylethanolamine, n-C14:1) (PLIPA2E141), EC 3.1.1.4
   H2O + phosphatidylethanolamine (ditetradec-7-enoyl, n-C14:1) → 1-Acyl-sn-glycero-3-phosphoethanolamine (n-C14:1) + H+ + tetradecenoate (n-C14:1)  (cytosol)
   Genes: 469595.3.peg.4647

204. Lysophospholipase L1 (2-acylglycerophosphoethanolamine, n-C14:1) (LPLIPAL1E141), EC 3.1.1.5
   1-Acyl-sn-glycero-3-phosphoethanolamine (n-C14:1) + H2O → sn-Glycero-3-phosphoethanolamine + H+ + tetradecenoate (n-C14:1)  (cytosol)
   Genes: 469595.3.peg.4652

205. Phospholipase A2 (phosphatidate, n-C12:0) (PLIPA2A120), EC 3.1.1.4
   H2O + 1,2-didodecanoyl-sn-glycerol 3-phosphate → 1-acyl-sn-glycerol 3-phosphate(2-) + laurate + H+  (cytosol)
   Genes: 469595.3.peg.4647

206. Lysophospholipase L1 (2-acylglycerophosphotidate, n-C12:0) (LPLIPAL1A120), EC 3.1.1.5
   1-acyl-sn-glycerol 3-phosphate(2-) + H2O → laurate + Glycerol 3-phosphate + H+  (cytosol)
   Genes: 469595.3.peg.4652

207. Phosphatidylserine syntase (n-C12:0) (PSSA120), EC 2.7.8.8
   CDP-1,2-didodecanoylglycerol + L-serine → CMP + H+ + phosphatidylserine (didodecanoyl, n-C12:0)  (cytosol)
   Genes: 469595.3.peg.965

208. Phosphatidylserine decarboxylase (n-C12:0) (PSD120), EC 4.1.1.65
   H+ + phosphatidylserine (didodecanoyl, n-C12:0) → CO2 + phosphatidylethanolamine (didodecanoyl, n-C12:0)  (cytosol)
   Genes: 469595.3.peg.3102

209. Phospholipase A1 (phosphatidylethanolamine, n-C12:0) (PLIPA1E120), EC 3.1.1.32
   H2O + phosphatidylethanolamine (didodecanoyl, n-C12:0) → 2-Acyl-sn-glycero-3-phosphoethanolamine (n-C12:0) + laurate + H+  (cytosol)
   Genes: 469595.3.peg.4647

210. Lysophospholipase L2 (2-acylglycerophosphoethanolamine, n-C12:0) (LPLIPAL2E120), EC 3.1.1.5
   2-Acyl-sn-glycero-3-phosphoethanolamine (n-C12:0) + H2O → laurate + sn-Glycero-3-phosphoethanolamine + H+  (cytosol)
   Genes: 469595.3.peg.4652

211. Phospholipase A2 (phosphatidylethanolamine, n-C12:0) (PLIPA2E120), EC 3.1.1.4
   H2O + phosphatidylethanolamine (didodecanoyl, n-C12:0) → 1-Acyl-sn-glycero-3-phosphoethanolamine (n-C12:0) + laurate + H+  (cytosol)
   Genes: 469595.3.peg.4647

212. Lysophospholipase L1 (2-acylglycerophosphoethanolamine, n-C12:0) (LPLIPAL1E120), EC 3.1.1.5
   1-Acyl-sn-glycero-3-phosphoethanolamine (n-C12:0) + H2O → laurate + sn-Glycero-3-phosphoethanolamine + H+  (cytosol)
   Genes: 469595.3.peg.4652

213. Phosphatidylserine syntase (n-C14:0) (PSSA140), EC 2.7.8.8
   CDP-1,2-ditetradecanoylglycerol + L-serine → CMP + H+ + phosphatidylserine (ditetradecanoyl, n-C14:0)  (cytosol)
   Genes: 469595.3.peg.965

214. Phosphatidylserine decarboxylase (n-C14:0) (PSD140), EC 4.1.1.65
   H+ + phosphatidylserine (ditetradecanoyl, n-C14:0) → CO2 + phosphatidylethanolamine (ditetradecanoyl, n-C14:0)  (cytosol)
   Genes: 469595.3.peg.3102

215. Phospholipase A1 (phosphatidylethanolamine, n-C14:0) (PLIPA1E140), EC 3.1.1.32
   H2O + phosphatidylethanolamine (ditetradecanoyl, n-C14:0) → 2-Acyl-sn-glycero-3-phosphoethanolamine (n-C14:0) + H+ + tetradecanoate (n-C14:0)  (cytosol)
   Genes: 469595.3.peg.4647

216. Lysophospholipase L2 (2-acylglycerophosphoethanolamine, n-C14:0) (LPLIPAL2E140), EC 3.1.1.5
   2-Acyl-sn-glycero-3-phosphoethanolamine (n-C14:0) + H2O → sn-Glycero-3-phosphoethanolamine + H+ + tetradecanoate (n-C14:0)  (cytosol)
   Genes: 469595.3.peg.4652

217. Phospholipase A2 (phosphatidylethanolamine, n-C14:0) (PLIPA2E140), EC 3.1.1.4
   H2O + phosphatidylethanolamine (ditetradecanoyl, n-C14:0) → 1-Acyl-sn-glycero-3-phosphoethanolamine (n-C14:0) + H+ + tetradecanoate (n-C14:0)  (cytosol)
   Genes: 469595.3.peg.4647

218. Lysophospholipase L1 (2-acylglycerophosphoethanolamine, n-C14:0) (LPLIPAL1E140), EC 3.1.1.5
   1-Acyl-sn-glycero-3-phosphoethanolamine (n-C14:0) + H2O → sn-Glycero-3-phosphoethanolamine + H+ + tetradecanoate (n-C14:0)  (cytosol)
   Genes: 469595.3.peg.4652

219. 6-carboxyhexanoate-CoA ligase (CHCOAL), EC 6.2.1.14
   ATP + CoA + Pimelate → AMP + Pimeloyl-CoA + Diphosphate  (cytosol)

220. diacylglycerol kinase (n-C12:0) (DAGK120), EC 2.7.1.107
   1,2-Diacyl-sn-glycerol (didodecanoyl, n-C12:0) + ATP → ADP + H+ + 1,2-didodecanoyl-sn-glycerol 3-phosphate  (cytosol)
   Genes: 469595.3.peg.4403

221. diacylglycerol kinase (n-C14:0) (DAGK140), EC 2.7.1.107
   1,2-Diacyl-sn-glycerol (ditetradecanoyl, n-C14:0) + ATP → ADP + H+ + 1,2-ditetradecanoyl-sn-glycerol 3-phosphate  (cytosol)
   Genes: 469595.3.peg.4403

222. diacylglycerol kinase (n-C14:1) (DAGK141), EC 2.7.1.107
   1,2-Diacyl-sn-glycerol (ditetradec-7-enoyl, n-C14:1) + ATP → ADP + H+ + 1,2-ditetradec-7-enoyl-sn-glycerol 3-phosphate  (cytosol)
   Genes: 469595.3.peg.4403

223. diacylglycerol kinase (n-C16:0) (DAGK160), EC 2.7.1.107
   1,2-Diacyl-sn-glycerol (dihexadecanoyl, n-C16:0) + ATP → ADP + H+ + 1,2-dihexadecanoyl-sn-glycerol 3-phosphate  (cytosol)
   Genes: 469595.3.peg.4403

224. diacylglycerol kinase (n-C16:1) (DAGK161), EC 2.7.1.107
   1,2-Diacyl-sn-glycerol (dihexadec-9-enoyl, n-C16:1) + ATP → ADP + H+ + 1,2-dihexadec-9-enoyl-sn-glycerol 3-phosphate  (cytosol)
   Genes: 469595.3.peg.4403

225. diacylglycerol kinase (n-C18:0) (DAGK180), EC 2.7.1.107
   1,2-Diacyl-sn-glycerol (dioctadecanoyl, n-C18:0) + ATP → ADP + H+ + 1,2-dioctadecanoyl-sn-glycerol 3-phosphate  (cytosol)
   Genes: 469595.3.peg.4403

226. diacylglycerol kinase (n-C18:1) (DAGK181), EC 2.7.1.107
   1,2-Diacyl-sn-glycerol (dioctadec-11-enoyl, n-C18:1) + ATP → ADP + H+ + 1,2-dioctadec-11-enoyl-sn-glycerol 3-phosphate  (cytosol)
   Genes: 469595.3.peg.4403

227. Glycerophosphodiester Phosphodiesterase (Glycerophosphocholine) (GPDDA1), EC 3.1.4.2, 3.1.4.46
   sn-Glycero-3-phosphocholine + H2O → Choline + Glycerol 3-phosphate + H+  (cytosol)
   Genes: 469595.3.peg.3667 or 469595.3.peg.673

228. anteisoheptadecanoyl-Diacylglycerol kinase (IAHDGK), EC 2.7.1.107
   1,2-Dianteisoheptadecanoyl-sn-glycerol + ATP → ADP + H+ + 1,2-dianteisoheptadecanoyl-sn-glycerol 3-phosphate (14-methyl-hexadecanoyl, anteiso-C17)  (cytosol)
   Genes: 469595.3.peg.4403

229. anteisopentadecanoyl-Diacylglycerol kinase (IAPDGK), EC 2.7.1.107
   1,2-Dianteisopentadecanoyl-sn-glycerol + ATP → ADP + H+ + 1,2-dianteisopentadecanoyl-sn-glycerol 3-phosphate (12-methyl-tetradecanoyl, anteiso-C15)  (cytosol)
   Genes: 469595.3.peg.4403

230. isoheptadecanoyl-Diacylglycerol kinase (IHDGK), EC 2.7.1.107
   1,2-Diisoheptadecanoyl-sn-glycerol + ATP → ADP + H+ + 1,2-diisoheptadecanoyl-sn-glycerol 3-phosphate (15-methyl-hexadecanoyl, iso-C17)  (cytosol)
   Genes: 469595.3.peg.4403

231. isohexadecanoyl-Diacylglycerol kinase (IHXDGK), EC 2.7.1.107
   1,2-Diisohexadecanoyl-sn-glycerol + ATP → ADP + H+ + 1,2-diisohexadecanoyl-sn-glycerol 3-phosphate (14-methyl-pentadecanoyl, iso-C16)  (cytosol)
   Genes: 469595.3.peg.4403

232. isopentadecanoyl-Diacylglycerol kinase (IPDGK), EC 2.7.1.107
   1,2-Diisopentadecanoyl-sn-glycerol + ATP → ADP + H+ + 1,2-diisopentadecanoyl-sn-glycerol 3-phosphate (13-methyl-tetradecanoyl, iso-C15)  (cytosol)
   Genes: 469595.3.peg.4403

233. isotetradecanoyl-Diacylglycerol kinase (ITDGK), EC 2.7.1.107
   1,2-Diisotetradecanoyl-sn-glycerol + ATP → ADP + H+ + 1,2-diisotetradecanoyl-sn-glycerol 3-phosphate (12-methyl-tridecanoyl, iso-C14)  (cytosol)
   Genes: 469595.3.peg.4403

234. Lysophospholipase L2 (2-acylglycerophosphoethanolamine, n-C18:0) (LPLIPAL2E180), EC 3.1.1.5
   2-Acyl-sn-glycero-3-phosphoethanolamine (n-C18:0) + H2O → sn-Glycero-3-phosphoethanolamine + H+ + octadecanoate (n-C18:0)  (cytosol)
   Genes: 469595.3.peg.4652